Glycerolipid metabolism in Anopheles melas

Class: Lipid metabolism. Proteins placed by automatic annotation (unreviewed entries).

Member: diacylglycerol kinase (ATP) (EC 2.7.1.107); ceramide kinase (EC 2.7.1.138); acylglycerol kinase (EC 2.7.1.94). Genes: AMEC020850 (A0A182UI69)
  1,2-di-(9Z-octadecenoyl)-sn-glycerol + ATP = 1,2-di-(9Z-octadecenoyl)-sn-glycero-3-phosphate + ADP + H(+) [RHEA:40327]
  a 1,2-diacyl-sn-glycerol + ATP = a 1,2-diacyl-sn-glycero-3-phosphate + ADP + H(+) [RHEA:10272]
  a 1-acyl-sn-glycerol + ATP = a 1-acyl-sn-glycero-3-phosphate + ADP + H(+) [RHEA:33747]
  1-(5Z,8Z,11Z,14Z-eicosatetraenoyl)-sn-glycerol + ATP = 1-(5Z,8Z,11Z,14Z-eicosatetraenoyl)-sn-glycero-3-phosphate + ADP + H(+) [RHEA:43328]
  1-(9Z-octadecenoyl)-sn-glycerol + ATP = 1-(9Z-octadecenoyl)-sn-glycero-3-phosphate + ADP + H(+) [RHEA:41079]
  an N-acylsphing-4-enine + ATP = an N-acylsphing-4-enine 1-phosphate + ADP + H(+) [RHEA:17929]
  a 2-acylglycerol + ATP = a 2-acyl-sn-glycerol 3-phosphate + ADP + H(+) [RHEA:39847]
  1-hexadecanoyl-sn-glycerol + ATP = 1-hexadecanoyl-sn-glycero-3-phosphate + ADP + H(+) [RHEA:43308]
  N-(hexanoyl)sphing-4-enine + ATP = N-hexanoylsphing-4-enine 1-phosphate + ADP + H(+) [RHEA:43312]
  2-(5Z,8Z,11Z,14Z-eicosatetraenoyl)-glycerol + ATP = 2-(5Z,8Z,11Z,14Z-eicosatetraenoyl)-sn-glycero-3-phosphate + ADP + H(+) [RHEA:43316]
  a monoacylglycerol + ATP = a monoacyl-sn-glycero-3-phosphate + ADP + H(+) [RHEA:19293]
Member: retinol O-fatty-acyltransferase (EC 2.3.1.76); diacylglycerol O-acyltransferase (EC 2.3.1.20). Genes: AMEC022484 (A0A182ULC8)
  1-O-(9Z-octadecenyl)-glycerol + (9Z)-octadecenoyl-CoA = 1-O-(9Z-octadecyl)-3-(9Z-octadecenoyl)-glycerol + CoA [RHEA:55340]
  2-(9Z-octadecenoyl)-glycerol + hexadecanoyl-CoA = 1-hexadecanoyl-2-(9Z-octadecenoyl)-sn-glycerol + CoA [RHEA:38071]
  1,2-di-(9Z-octadecenoyl)-glycerol + (9Z)-octadecenoate + H(+) = 1,2,3-tri-(9Z-octadecenoyl)-glycerol + H2O [RHEA:38379]
  all-trans-retinol + an acyl-CoA = an all-trans-retinyl ester + CoA [RHEA:11488]
  1,2-di-(9Z-octadecenoyl)-sn-glycerol + hexadecanoyl-CoA = 1,2-di-(9Z)-octadecenoyl-3-hexadecanoyl-sn-glycerol + CoA [RHEA:38163]
  hexadecan-1-ol + hexadecanoyl-CoA = hexadecyl hexadecanoate + CoA [RHEA:38167]
  1,2-di-(9Z-octadecenoyl)-sn-glycerol + (9Z)-octadecenoyl-CoA = 1,2,3-tri-(9Z-octadecenoyl)-glycerol + CoA [RHEA:38219]
  13-cis-retinol + hexadecanoyl-CoA = 13-cis-retinyl hexadecanoate + CoA [RHEA:55296]
  1-octadecanoyl-2-(5Z,8Z,11Z,14Z-eicosatetraenoyl)-sn-glycerol + (9Z)-octadecenoyl-CoA = 1-octadecanoyl-2-(5Z,8Z,11Z,14Z)-eicosatetraenoyl-3-(9Z)-octadecenoyl-sn-glycerol + CoA [RHEA:38307]
  2,3-di-(9Z)-octadecenoyl-sn-glycerol + (9Z)-octadecenoyl-CoA = 1,2,3-tri-(9Z-octadecenoyl)-glycerol + CoA [RHEA:38439]
  hexadecane-1,2-diol + hexadecanoyl-CoA = 2-hydroxyhexadecyl hexadecanoate + CoA [RHEA:38171]
  1-O-(9Z-octadecyl)-3-(9Z-octadecenoyl)-glycerol + (9Z)-octadecenoyl-CoA = 1-O-(9Z-octadecenyl)-2,3-di-(9Z-octadecenoyl)glycerol + CoA [RHEA:55344]
  an acyl-CoA + a 1,2-diacyl-sn-glycerol = a triacyl-sn-glycerol + CoA [RHEA:10868]
  hexadecane-1,2-diol + 2 hexadecanoyl-CoA = 1,2-O,O-dihexadecanoyl-1,2-hexadecanediol + 2 CoA [RHEA:38211]
  2-(9Z-octadecenoyl)-glycerol + (9Z)-octadecenoyl-CoA = 1,2-di-(9Z-octadecenoyl)-sn-glycerol + CoA [RHEA:37911]
  1-(9Z-octadecenoyl)-glycerol + (9Z)-octadecenoyl-CoA = 1,2-di-(9Z-octadecenoyl)-glycerol + CoA [RHEA:37915]
  1,3-di-(9Z-octadecenoyl)-glycerol + (9Z)-octadecenoyl-CoA = 1,2,3-tri-(9Z-octadecenoyl)-glycerol + CoA [RHEA:38435]
  all-trans-retinol + hexadecanoyl-CoA = all-trans-retinyl hexadecanoate + CoA [RHEA:38175]
